Adenosylcobalamin biosynthesis in Bacillus licheniformis DSM 13 = ATCC 14580

Class: Cofactor biosynthesis. Proteins placed by automatic annotation (unreviewed entries).

Sub-pathway: adenosylcobalamin from cob(II)yrinate a,c-diamide
Step 2 of 7: corrinoid adenosyltransferase (EC 2.5.1.17). Genes: yvqK (BL00723, Q65F38)
  2 cob(II)alamin + reduced [electron-transfer flavoprotein] + 2 ATP = 2 adenosylcob(III)alamin + 2 triphosphate + oxidized [electron-transfer flavoprotein] + 3 H(+) [RHEA:28671]
  2 cob(II)yrinate a,c diamide + reduced [electron-transfer flavoprotein] + 2 ATP = 2 adenosylcob(III)yrinate a,c-diamide + 2 triphosphate + oxidized [electron-transfer flavoprotein] + 3 H(+) [RHEA:11528]
